One subsystem of AGORA2 Bacteroides uniformis ERR1203944, a genome-scale metabolic model of Bacteroides uniformis ERR1203944, version 2.01: 12 reactions and 12 genes.

1. adenylsuccinate lyase, EC 4.3.2.2
   N6-(1,2-Dicarboxyethyl)-AMP ⇌ AMP + Fumarate  (cytosol)
   Genes: ERR1203944.contigs.RAST.CDS.3270

2. adenylosuccinate lyase, EC 4.3.2.2
   (S)-2-[5-Amino-1-(5-phospho-D-ribosyl)imidazole-4-carboxamido]succinate ⇌ 5-Amino-1-(5-Phospho-D-ribosyl)imidazole-4-carboxamide + Fumarate  (cytosol)
   Genes: ERR1203944.contigs.RAST.CDS.3270

3. Phosphoribosylaminoimidazolecarboxamide Formyltransferase, EC 2.1.2.3
   10-Formyltetrahydrofolate + 5-Amino-1-(5-Phospho-D-ribosyl)imidazole-4-carboxamide ⇌ 5-Formamido-1-(5-phospho-D-ribosyl)imidazole-4-carboxamide + 5,6,7,8-Tetrahydrofolate  (cytosol)
   Genes: (ERR1203944.contigs.RAST.CDS.873 or ERR1203944.contigs.RAST.CDS.2743) and (ERR1203944.contigs.RAST.CDS.2743 or ERR1203944.contigs.RAST.CDS.873)

4. IMP Cyclohydrolase, EC 2.1.2.3, 3.5.4.10
   H2O + IMP ⇌ 5-Formamido-1-(5-phospho-D-ribosyl)imidazole-4-carboxamide  (cytosol)
   Genes: (ERR1203944.contigs.RAST.CDS.873 or ERR1203944.contigs.RAST.CDS.2743) and (ERR1203944.contigs.RAST.CDS.873 or ERR1203944.contigs.RAST.CDS.2743)

5. Glutamine Phosphoribosyldiphosphate Amidotransferase, EC 2.4.2.14
   L-glutamine + H2O + 5-Phospho-alpha-D-ribose 1-diphosphate → L-glutamate + Diphosphate + 5-Phospho-beta-D-ribosylamine  (cytosol)
   Genes: ERR1203944.contigs.RAST.CDS.3987 or ERR1203944.contigs.RAST.CDS.2543

6. phosphoribosylglycinamide synthetase, EC 6.3.4.13
   ATP + Glycine + 5-Phospho-beta-D-ribosylamine → ADP + N1-(5-Phospho-D-ribosyl)glycinamide + H+ + phosphate  (cytosol)
   Genes: ERR1203944.contigs.RAST.CDS.1875

7. phosphoribosylglycinamide formyltransferase, irreversible, EC 2.1.2.2
   10-Formyltetrahydrofolate + N1-(5-Phospho-D-ribosyl)glycinamide → N2-Formyl-N1-(5-phospho-D-ribosyl)glycinamide + H+ + 5,6,7,8-Tetrahydrofolate  (cytosol)
   Genes: ERR1203944.contigs.RAST.CDS.2178

8. Phosphoribosylformylglycinamidine Synthase, EC 6.3.5.3
   ATP + N2-Formyl-N1-(5-phospho-D-ribosyl)glycinamide + L-glutamine + H2O → ADP + 2-(Formamido)-N1-(5-phospho-D-ribosyl)acetamidine + L-glutamate + H+ + phosphate  (cytosol)
   Genes: unknown gene and ERR1203944.contigs.RAST.CDS.572 and ERR1203944.contigs.RAST.CDS.572

9. phosphoribosylaminoimidazole synthase, EC 6.3.3.1
   ATP + 2-(Formamido)-N1-(5-phospho-D-ribosyl)acetamidine → ADP + 5-amino-1-(5-phospho-D-ribosyl)imidazole + 2 H+ + phosphate  (cytosol)
   Genes: ERR1203944.contigs.RAST.CDS.2881

10. Phosphoribosylaminoimidazole carboxylase, EC 4.1.1.21
   5-amino-1-(5-phospho-D-ribosyl)imidazole + ATP + Bicarbonate → 5-amino-1-(5-phospho-D-ribosyl)imidazole-4-carboxylate + ADP + H+ + phosphate  (cytosol)
   Genes: ERR1203944.contigs.RAST.CDS.1191 and unknown gene

11. phosphoribosylaminoimidazolesuccinocarboxamide synthase, EC 6.3.2.6
   5-amino-1-(5-phospho-D-ribosyl)imidazole-4-carboxylate + L-aspartate + ATP → (S)-2-[5-Amino-1-(5-phospho-D-ribosyl)imidazole-4-carboxamido]succinate + ADP + H+ + phosphate  (cytosol)
   Genes: ERR1203944.contigs.RAST.CDS.2888

12. GAR transformylase-T, EC 2.1.2.-
   ATP + Formate + N1-(5-Phospho-D-ribosyl)glycinamide → ADP + N2-Formyl-N1-(5-phospho-D-ribosyl)glycinamide + H+ + phosphate  (cytosol)
   Genes: ERR1203944.contigs.RAST.CDS.2502

Genes: ERR1203944.contigs.RAST.CDS.3270, ERR1203944.contigs.RAST.CDS.873, ERR1203944.contigs.RAST.CDS.2743, ERR1203944.contigs.RAST.CDS.1191, ERR1203944.contigs.RAST.CDS.2178, ERR1203944.contigs.RAST.CDS.2502, ERR1203944.contigs.RAST.CDS.3987, ERR1203944.contigs.RAST.CDS.2543, ERR1203944.contigs.RAST.CDS.1875, ERR1203944.contigs.RAST.CDS.2881, ERR1203944.contigs.RAST.CDS.2888, ERR1203944.contigs.RAST.CDS.572

Subsystem: Purine synthesis